Organism: Allium sativum
Source: MapMan bin assignment (PLAZA 5.0)

Genes assigned to this bin (6):
Asa3G02227, Asa6G02499, Asa7G06457, Asa4G01399, Asa4G00241, Asa1G02210

MapMan bin: Cytoskeleton organisation > microtubular network > Kinesin microtubule-based motor protein activities > motor protein (Kinesin-12)
Identifier: 20.1.3.10
Parent bin: Cytoskeleton organisation > microtubular network > Kinesin microtubule-based motor protein activities
